# N-Glycan biosynthesis - Lactuca sativa (garden lettuce)
KEGG pathway lsv00510
Organism: Lactuca sativa (garden lettuce) (Eukaryotes > Plants > Eudicots > Daisy family)
Derived from the reference map by orthology, which does not show that the pathway is active here.
Class: Metabolism > Glycan biosynthesis and metabolism

N-glycan precursor biosynthesis (module M00055, complete in this genome)
Step 1: Dolichyl phosphate => N-Acetyl-D-glucosaminyldiphosphodolichol. UDP-N-acetyl-alpha-D-glucosamine + Dolichyl phosphate <=> UMP + N-Acetyl-D-glucosaminyldiphosphodolichol (R05969, EC 2.7.8.15). Catalysed by UDP-N-acetylglucosamine--dolichyl-phosphate N-acetylglucosaminephosphotransferase: 111900019.
Step 2: N-Acetyl-D-glucosaminyldiphosphodolichol => N,N'-Chitobiosyldiphosphodolichol. UDP-N-acetyl-D-glucosamine + N-Acetyl-D-glucosaminyldiphosphodolichol <=> UDP + N,N'-Chitobiosyldiphosphodolichol (R05970, EC 2.4.1.141). Catalysed by beta-1,4-N-acetylglucosaminyltransferase: LOC111902847 (111902847); beta-1,4-N-acetylglucosaminyltransferase: LOC111908536 (111908536).
Step 3: N,N'-Chitobiosyldiphosphodolichol => (GlcNAc)2 (Man)1 (PP-Dol)1. GDP-D-mannose + N,N'-Chitobiosyldiphosphodolichol <=> GDP + G00003 (R05972, EC 2.4.1.142). Catalysed by beta-1,4-mannosyltransferase: LOC111914429 (111914429).
Step 4: (GlcNAc)2 (Man)1 (PP-Dol)1 => (GlcNAc)2 (Man)2 (PP-Dol)1. GDP-D-mannose + G00003 <=> GDP + G00004 (R05973, EC 2.4.1.132). Catalysed by alpha-1,3/alpha-1,6-mannosyltransferase: LOC111913826 (111913826).
Step 5: (GlcNAc)2 (Man)2 (PP-Dol)1 => (GlcNAc)2 (Man)3 (PP-Dol)1. GDP-D-mannose + G00004 <=> GDP + G00005 (R06238, EC 2.4.1.257). Catalysed by alpha-1,3/alpha-1,6-mannosyltransferase: LOC111913826.
Step 6: (GlcNAc)2 (Man)3 (PP-Dol)1 => (GlcNAc)2 (Man)4 (PP-Dol)1. G00005 + GDP-D-mannose <=> G10526 + GDP (R06127, EC 2.4.1.131). Catalysed by alpha-1,2-mannosyltransferase: LEW3 (111879843).
Step 7: (GlcNAc)2 (Man)4 (PP-Dol)1 => (GlcNAc)2 (Man)5 (PP-Dol)1. G10526 + GDP-D-mannose <=> G00006 + GDP (R06128, EC 2.4.1.131). Catalysed by alpha-1,2-mannosyltransferase: LEW3.
Step 8: (GlcNAc)2 (Man)5 (PP-Dol)1 => (GlcNAc)2 (Man)6 (PP-Dol)1. Dolichyl phosphate D-mannose + G00006 <=> Dolichyl phosphate + G10595 (R06258, EC 2.4.1.258). Catalysed by alpha-1,3-mannosyltransferase: ALG3 (111917946).
Step 9: (GlcNAc)2 (Man)6 (PP-Dol)1 => (GlcNAc)2 (Man)7 (PP-Dol)1. Dolichyl phosphate D-mannose + G10595 <=> Dolichyl phosphate + G10596 (R06259, EC 2.4.1.259). Catalysed by alpha-1,2-mannosyltransferase: EBS3 (111893403).
Step 10: (GlcNAc)2 (Man)7 (PP-Dol)1 => (GlcNAc)2 (Man)8 (PP-Dol)1. Dolichyl phosphate D-mannose + G10596 <=> Dolichyl phosphate + G10597 (R06260, EC 2.4.1.260). Catalysed by alpha-1,6-mannosyltransferase: ALG12 (111885666).
Step 11: (GlcNAc)2 (Man)8 (PP-Dol)1 => (GlcNAc)2 (Man)9 (PP-Dol)1. Dolichyl phosphate D-mannose + G10597 <=> Dolichyl phosphate + G00007 (R06261, EC 2.4.1.261). Catalysed by alpha-1,2-mannosyltransferase: EBS3.
Step 12: From the substrate of step 1: Dolichyl phosphate => Dolichyl beta-D-glucosyl phosphate. UDP-glucose + Dolichyl phosphate <=> UDP + Dolichyl beta-D-glucosyl phosphate (R01005, EC 2.4.1.117). Catalysed by dolichyl-phosphate beta-glucosyltransferase: LOC111905742 (111905742), LOC111885215 (111885215).
Step 13: Dolichyl beta-D-glucosyl phosphate + (GlcNAc)2 (Man)9 (PP-Dol)1 => (Glc)1 (GlcNAc)2 (Man)9 (PP-Dol)1. Dolichyl D-glucosyl phosphate + G00007 <=> Dolichyl phosphate + G10598 (R06262, EC 2.4.1.267). Catalysed by alpha-1,3-glucosyltransferase: LOC111917918 (111917918).
Step 14: (Glc)1 (GlcNAc)2 (Man)9 (PP-Dol)1 => (Glc)2 (GlcNAc)2 (Man)9 (PP-Dol)1. Dolichyl D-glucosyl phosphate + G10598 <=> Dolichyl phosphate + G10599 (R06263, EC 2.4.1.265). Catalysed by alpha-1,3-glucosyltransferase: LOC111914502 (111914502).
Step 15: (Glc)2 (GlcNAc)2 (Man)9 (PP-Dol)1 => (Glc)3 (GlcNAc)2 (Man)9 (PP-Dol)1. Dolichyl D-glucosyl phosphate + G10599 <=> Dolichyl phosphate + G00008 (R06264, EC 2.4.1.256). Catalysed by alpha-1,2-glucosyltransferase: ALG10 (111887176).

N-glycan precursor trimming (module M00073, complete in this genome)
Step 1: (Glc)3 (GlcNAc)2 (Man)9 (Asn)1 => (Glc)2 (GlcNAc)2 (Man)9 (Asn)1. H2O + G00009 <=> beta-D-Glucose + G00171 (R05979, EC 3.2.1.106). Catalysed by mannosyl-oligosaccharide glucosidase: GCS1 (111881539).
Step 2: (Glc)2 (GlcNAc)2 (Man)9 (Asn)1 => (Glc)1 (GlcNAc)2 (Man)9 (Asn)1. H2O + G00171 <=> D-Glucose + G00010 (R05980, EC 3.2.1.207). Catalysed by mannosyl-oligosaccharide alpha-1,3-glucosidase: RSW3 (111897613).
Step 3: (Glc)1 (GlcNAc)2 (Man)9 (Asn)1 => (GlcNAc)2 (Man)9 (Asn)1. H2O + G00010 <=> D-Glucose + G00011 (R05981, EC 3.2.1.207). Catalysed by mannosyl-oligosaccharide alpha-1,3-glucosidase: RSW3.
Step 4: (GlcNAc)2 (Man)9 (Asn)1 => (GlcNAc)2 (Man)8 (Asn)1. H2O + G00011 <=> D-Mannose + G10694 (R06722, EC 3.2.1.209). Catalysed by endoplasmic reticulum Man9GlcNAc2 1,2-alpha-mannosidase: MNS3 (111880716).
Step 5: (GlcNAc)2 (Man)8 (Asn)1 => (GlcNAc)2 (Man)5 (Asn)1. G10694 + 3 H2O <=> G00012 + 3 D-Mannose (R12479, EC 3.2.1.113). Catalysed by mannosyl-oligosaccharide alpha-1,2-mannosidase: 111910389, 111907429.

Further reactions
  (GlcNAc)3 (Man)5 (Asn)1 => (GlcNAc)3 (Man)3 (Asn)1. G00013 + 2 H2O <=> G00014 + 2 alpha-D-Mannose (R05984, EC 3.2.1.114). Catalysed by alpha-mannosidase II: GMII (111891915).
  (GlcNAc)3 (Man)3 (Asn)1 => (GlcNAc)4 (Man)3 (Asn)1. UDP-N-acetyl-D-glucosamine + G00014 <=> UDP + G00015 (R05985, EC 2.4.1.143). Catalysed by alpha-1,6-mannosyl-glycoprotein beta-1,2-N-acetylglucosaminyltransferase: LOC111900476 (111900476).
  (GlcNAc)4 (Man)3 (Asn)1 => (GlcNAc)5 (Man)3 (Asn)1. UDP-N-acetyl-D-glucosamine + G00015 <=> UDP + G00019 (R05986, EC 2.4.1.144). Catalysed by beta-1,4-mannosyl-glycoprotein beta-1,4-N-acetylglucosaminyltransferase: LOC111891611 (111891611), LOC111876458 (111876458), LOC111916948 (111916948), LOC111878245 (111878245), LOC111881590 (111881590), LOC111881917 (111881917), LOC111883058 (111883058), LOC111884274 (111884274).
  (Glc)3 (GlcNAc)2 (Man)9 (PP-Dol)1 + Protein asparagine => Dolichyl diphosphate + (Glc)3 (GlcNAc)2 (Man)9 (Asn)1. Protein asparagine + G00008 <=> Dolichyl diphosphate + G00009 (R05976, EC 2.4.99.18). Catalysed by dolichyl-diphosphooligosaccharide---protein glycosyltransferase: LOC111905290 (111905290), STT3B (111882659), STT3A (111888048); dolichyl-diphosphooligosaccharide---protein glycosyltransferase subunit 1 (ribophorin I): LOC111921249 (111921249), LOC111882521 (111882521); dolichyl-diphosphooligosaccharide---protein glycosyltransferase subunit 2 (ribophorin II): LOC111891549 (111891549), LOC111893699 (111893699); dolichyl-diphosphooligosaccharide---protein glycosyltransferase subunit DAD1/OST2: ATDAD1 (111918124), 111884190; dolichyl-diphosphooligosaccharide---protein glycosyltransferase subunit DDOST/WBP1: DGL1 (111918438); dolichyl-diphosphooligosaccharide---protein glycosyltransferase subunit MAGT1/TUSC3: LOC111891940 (111891940), LOC111919949 (111919949), LOC111881515 (111881515); oligosaccharyltransferase complex subunit OSTC: 111913987; transmembrane protein 258: LOC111905587 (111905587).
  Dolichol => Dolichyl phosphate. CTP + Dolichol <=> CDP + Dolichyl phosphate (R01018, EC 2.7.1.108). Catalysed by dolichol kinase: 111886062.
  GDP-mannose + Dolichyl phosphate => Dolichyl phosphate D-mannose. GDP-mannose + Dolichyl phosphate <=> GDP + Dolichyl phosphate D-mannose (R01009, EC 2.4.1.83). Catalysed by dolichol-phosphate mannosyltransferase: DPMS1 (111921230); dolichol phosphate-mannose biosynthesis regulatory protein: DPMS2 (111884192); dolichol-phosphate mannosyltransferase subunit 3: 111903527, 111876301.
  (GlcNAc)2 (Man)5 (Asn)1 => (GlcNAc)3 (Man)5 (Asn)1. UDP-N-acetyl-D-glucosamine + G00012 <=> UDP + G00013 (R05983, EC 2.4.1.101). Catalysed by alpha-1,3-mannosyl-glycoprotein beta-1,2-N-acetylglucosaminyltransferase: CGL1 (111888342), LOC111899671 (111899671).
  Dolichyl diphosphate => Dolichyl phosphate. Dolichyl diphosphate + H2O <=> Dolichyl phosphate + Orthophosphate (R01004, EC 3.6.1.43). Catalysed by dolichyldiphosphatase: LPPGAMMA (111893072), LOC111915203 (111915203).
  Polyprenol => Dolichol. Dolichol + NADP+ <=> Polyprenol + NADPH + H+ (R12299, EC 1.3.1.94). Catalysed by 3-oxo-5-alpha-steroid 4-dehydrogenase 3 / polyprenol reductase: LOC111904331 (111904331), LOC111877104 (111877104), LOC111877105 (111877105), LOC111877106 (111877106).
  ditrans,polycis-Polyprenal => Dolichal. Dolichal + NADP+ <=> ditrans,polycis-Polyprenal + NADPH + H+ (R13444, EC 1.3.1.94). Catalysed by 3-oxo-5-alpha-steroid 4-dehydrogenase 3 / polyprenol reductase: LOC111904331, LOC111877104, LOC111877105, LOC111877106.

Interactions and regulation (reference wiring, genes placed by orthology)
  Key: -> activation, -| inhibition, => induced expression, =| repressed expression, --- binding, -+- dissociation, ..> indirect effect, -/- lost interaction, ... state change.
  MNS3 is linked to 111910389 [MAN1A_C]/111907429 [MAN1A_C] (relation type not given)
  111910389 [MAN1A_C]/111907429 [MAN1A_C] is linked to CGL1/LOC111899671 (relation type not given)

Modules complete in this genome
  N-glycan precursor biosynthesis (M00055)
  N-glycosylation by oligosaccharyltransferase (M00072)
  N-glycan precursor trimming (M00073)
